# One carbon pool by folate - Anaplasma phagocytophilum HZ
KEGG pathway aph00670
Organism: Anaplasma phagocytophilum HZ (Prokaryotes > Bacteria > Alphaproteobacteria > Anaplasma)
Derived from the reference map by orthology, which does not show that the pathway is active here.
Class: Metabolism > Metabolism of cofactors and vitamins

C1-unit interconversion, prokaryotes (module M00140, partly present)
1. Tetrahydrofolate <=> 5,10-Methylenetetrahydrofolate. 5,10-Methylenetetrahydrofolate + Glycine + H2O <=> Tetrahydrofolate + L-Serine (R00945, EC 2.1.2.1). Catalysed by glycine hydroxymethyltransferase: glyA (APH_0154).
2. 5,10-Methylenetetrahydrofolate <=> 5,10-Methenyltetrahydrofolate. 5,10-Methylenetetrahydrofolate + NADP+ <=> 5,10-Methenyltetrahydrofolate + NADPH (R01220, EC 1.5.1.5). Catalysed by methylenetetrahydrofolate dehydrogenase (NADP+) / methenyltetrahydrofolate cyclohydrolase: folD (APH_0175).
3. 5,10-Methenyltetrahydrofolate <=> 10-Formyltetrahydrofolate. 5,10-Methenyltetrahydrofolate + H2O <=> 10-Formyltetrahydrofolate + H+ (R01655, EC 3.5.4.9). Catalysed by methylenetetrahydrofolate dehydrogenase (NADP+) / methenyltetrahydrofolate cyclohydrolase: folD.
4. 10-Formyltetrahydrofolate <=> Tetrahydrofolate. Reaction R00943. No gene is listed for this step.

Further reactions
5,10-Methylenetetrahydrofolate <=> Tetrahydrofolate. 5,10-Methylenetetrahydrofolate + dUMP + NADPH + H+ <=> Tetrahydrofolate + dTMP + NADP+ (R06613, EC 2.1.1.148). Catalysed by thymidylate synthase (FAD): thyX (APH_0163).
Folinic acid => 5,10-Methenyltetrahydrofolate. ATP + Folinic acid + H+ <=> ADP + Orthophosphate + 5,10-Methenyltetrahydrofolate (R02301, EC 6.3.3.2). Catalysed by 5-formyltetrahydrofolate cyclo-ligase: APH_0693.
5,10-Methenyltetrahydrofolate => Tetrahydrofolate. 5'-Phosphoribosylglycinamide + 5,10-Methenyltetrahydrofolate + H2O <=> 5'-Phosphoribosyl-N-formylglycinamide + Tetrahydrofolate (R04326, EC 2.1.2.2). Catalysed by phosphoribosylglycinamide formyltransferase 1: purN (APH_0230), APH_0087.
10-Formyltetrahydrofolate => Tetrahydrofolate. L-Methionyl-tRNA + 10-Formyltetrahydrofolate <=> Tetrahydrofolate + N-Formylmethionyl-tRNA (R03940, EC 2.1.2.9). Catalysed by methionyl-tRNA formyltransferase: fmt (APH_0965).
10-Formyltetrahydrofolate <=> Tetrahydrofolate. 10-Formyltetrahydrofolate + 5'-Phosphoribosylglycinamide <=> Tetrahydrofolate + 5'-Phosphoribosyl-N-formylglycinamide (R04325, EC 2.1.2.2). Catalysed by phosphoribosylglycinamide formyltransferase 1: purN, APH_0087.
10-Formyltetrahydrofolate <=> Tetrahydrofolate. 10-Formyltetrahydrofolate + 1-(5'-Phosphoribosyl)-5-amino-4-imidazolecarboxamide <=> Tetrahydrofolate + 1-(5'-Phosphoribosyl)-5-formamido-4-imidazolecarboxamide (R04560, EC 2.1.2.3). Catalysed by phosphoribosylaminoimidazolecarboxamide formyltransferase / IMP cyclohydrolase: purH (APH_1207).
